# External stimuli response > toxic compounds > arsenic > arsenate reductase (HAC)

Organism: Fragaria vesca
Source: MapMan bin assignment (PLAZA 5.0)

Genes assigned to this bin (3):
- FvH4_1g10930
- FvH4_1g11640
- FvH4_6g39880

Identifier: 26.7.2.2
Parent bin: External stimuli response > toxic compounds > arsenic
